Gluconeogenesis in Mesoplasma coleopterae

Class: Carbohydrate biosynthesis. Proteins placed by automatic annotation (unreviewed entries).

Member: glucose-6-phosphate isomerase (EC 5.3.1.9). Genes: pgi (MCOLE_v1c02740, A0A2K8P2R6)
  alpha-D-glucose 6-phosphate = beta-D-fructose 6-phosphate [RHEA:11816]
Member: triose-phosphate isomerase (EC 5.3.1.1). Genes: tpiA (MCOLE_v1c05260, A0A2K8P3J2)
  D-glyceraldehyde 3-phosphate = dihydroxyacetone phosphate [RHEA:18585]
